# Teichoic acid biosynthesis - Luteibacter anthropi
KEGG pathway lanh00552
Organism: Luteibacter anthropi (Prokaryotes > Bacteria > other Gammaproteobacteria > Luteibacter)
Derived from the reference map by orthology, which does not show that the pathway is active here.
Class: Metabolism > Glycan biosynthesis and metabolism

Teichoic acids (TAs) are a class of cell surface glycopolymers found in the cell wall of Gram-positive bacteria. They are anionic polymers consisting of glycerol phosphate (GroP) or ribitol phosphate (RboP) repeat units linked by phosphodiester bonds. There are two types of teichoic acids: wall teichoic acid (WTA), which is attached to peptidoglycan by a disaccharide linkage unit, and lipoteichoic acid (LTA), which is attached to the plasma membrane by the Glc-DAG anchor. The repat units of both WTA and LTA may further be modified by glycosyl residues and/or D-alanine esters, generating structural variations.

Reactions:
* di-trans,poly-cis-Undecaprenyl diphosphate => di-trans,poly-cis-Undecaprenyl phosphate. di-trans,poly-cis-Undecaprenyl diphosphate + H2O <=> di-trans,poly-cis-Undecaprenyl phosphate + Orthophosphate (R05627, EC 3.6.1.27). Catalysed by undecaprenyl-diphosphatase: KR767_06240; undecaprenyl-diphosphatase: KR767_16810, KR767_20345.
* UDP-D-glucose + 1,2-Diacyl-sn-glycerol => beta-Glc-DAG. UDP-D-glucose + 1,2-Diacyl-sn-glycerol <=> UDP + beta-Glc-DAG (R12898, EC 2.4.1.315). Catalysed by processive 1,2-diacylglycerol beta-glucosyltransferase: KR767_13490.
* UDP-D-glucose + beta-Glc-DAG => Glc2-DAG. UDP-D-glucose + beta-Glc-DAG <=> UDP + Glc2-DAG (R12899, EC 2.4.1.315). Catalysed by processive 1,2-diacylglycerol beta-glucosyltransferase: KR767_13490.
